Pathway: Sulfur relay system - Mycoplasma capricolum subsp. capripneumoniae F38
KEGG pathway mcap04122
Organism: Mycoplasma capricolum subsp. capripneumoniae F38 (Prokaryotes > Bacteria > Mycoplasmatota > Mycoplasma)
The steps and any description are KEGG's general ones. This genome's genes are matched to them by orthology.
Class: Genetic Information Processing > Folding, sorting and degradation

Genes
- mnmA (MCCPF38_00618): tRNA-specific 2-thiouridylase MnmA [K00566; EC 2.8.1.13]
- thiI (MCCPF38_00298): putative tRNA sulfurtransferase [K03151; EC 2.8.1.4]
